DUMP biosynthesis in Monilinia vaccinii-corymbosi

Class: Pyrimidine metabolism. Proteins placed by automatic annotation (unreviewed entries).

Sub-pathway: dUMP from dCTP (dUTP route)
Step 2 of 2: dUTP diphosphatase (EC 3.6.1.23). Genes: DSL72_003340 (A0A8A3NT04)
  dUTP + H2O = dUMP + diphosphate + H(+) [RHEA:10248]
